Organism: Citrus clementina
Source: MapMan bin assignment (PLAZA 5.0)

Genes assigned to this bin (2):
- LOC18041273 (catalase)
- LOC18041274 (catalase isozyme 1)

MapMan bin: Redox homeostasis > enzymatic reactive oxygen scavenging > catalase
Identifier: 10.2.2
Parent bin: Redox homeostasis > enzymatic reactive oxygen scavenging
